Detoxification in Linum usitatissimum

Organism: Linum usitatissimum. PlantSEED functional roles with their genes and reactions; genes were assigned by protein similarity to curated Arabidopsis enzymes.

Catalase (EC 1.11.1.6)
  genes: Lus10030745, Lus10016017, Lus10013225, Lus10012258
  2 H2O2 => 2 H2O + O2

Class: Other

MetaCyc pathways covered: superoxide radicals degradation